Ribosome 30S subunit in candidate division Kazan bacterium GW2011 GWA1 50 15

Genome GCA_001029795.1 (Other_Bacteria); 20 of 21 orthologous groups present.

- RpsA, Ribosomal protein S1 (COG0539): VE98_C0001G0195 (AKM84652.1, 442 aa)
- RpsB, Ribosomal protein S2 (COG0052): VE98_C0001G0124 (AKM84581.1, 250 aa)
- RpsC, Ribosomal protein S3 (COG0092): VE98_C0001G0320 (AKM84777.1, 215 aa)
- RpsD, Ribosomal protein S4 or related protein (COG0522): VE98_C0001G0300 (AKM84757.1, 208 aa)
- RpsE, Ribosomal protein S5 (COG0098): VE98_C0001G0309 (AKM84766.1, 181 aa)
- RpsF, Ribosomal protein S6 (COG0360): VE98_C0001G0595 (AKM85049.1, 159 aa)
- RpsG, Ribosomal protein S7 (COG0049): VE98_C0001G0332 (AKM84789.1, 157 aa)
- RpsH, Ribosomal protein S8 (COG0096): VE98_C0001G0312 (AKM84769.1, 133 aa)
- RpsI, Ribosomal protein S9 (COG0103): VE98_C0001G0296 (AKM84753.1, 137 aa)
- RpsJ, Ribosomal protein S10 (COG0051): VE98_C0001G0327 (AKM84784.1, 119 aa)
- RpsK, Ribosomal protein S11 (COG0100): VE98_C0001G0301 (AKM84758.1, 154 aa)
- RpsL, Ribosomal protein S12 (COG0048): VE98_C0001G0333 (AKM84790.1, 149 aa)
- RpsM, Ribosomal protein S13 (COG0099): VE98_C0001G0302 (AKM84759.1, 128 aa)
- RpsN, Ribosomal protein S14 (COG0199): VE98_C0001G0313 (AKM84770.1, 61 aa)
- RpsO, Ribosomal protein S15P/S13E (COG0184): VE98_C0001G0526 (AKM84980.1, 89 aa)
- RpsP, Ribosomal protein S16 (COG0228): VE98_C0001G0203 (AKM84660.1, 189 aa)
- RpsQ, Ribosomal protein S17 (COG0186): VE98_C0001G0317 (AKM84774.1, 90 aa)
- RpsR, Ribosomal protein S18 (COG0238): VE98_C0001G0593 (AKM85047.1, 87 aa)
- RpsS, Ribosomal protein S19 (COG0185): VE98_C0001G0322 (AKM84779.1, 114 aa)
- RpsT, Ribosomal protein S20 (COG0268): VE98_C0001G0528 (AKM84982.1, 77 aa)
Not found in this genome: RpsU (COG0828)
